Pathway: Benzoate degradation - Terribacillus saccharophilus
KEGG pathway tap00362
Organism: Terribacillus saccharophilus (Prokaryotes > Bacteria > Bacilli > Terribacillus)
The steps and any description are KEGG's general ones. This genome's genes are matched to them by orthology.
Class: Metabolism > Xenobiotics biodegradation and metabolism

## Reactions
- Catechol => 2-Hydroxymuconate semialdehyde. Catechol + Oxygen <=> 2-Hydroxymuconate semialdehyde (R00816, EC 1.13.11.2). Catalysed by catechol 2,3-dioxygenase: GZ22_14055.
- 2-Hydroxy-2,4-pentadienoate => 4-Hydroxy-2-oxopentanoate. 2-Hydroxy-2,4-pentadienoate + H2O <=> 4-Hydroxy-2-oxopentanoate (R02601, EC 4.2.1.80). Catalysed by 2-keto-4-pentenoate hydratase: GZ22_02750.
- 2-Hydroxymuconate <=> gamma-Oxalocrotonate (R03966, EC 5.3.2.6). Catalysed by 4-oxalocrotonate tautomerase: GZ22_17125.
- 2-Carboxy-2,5-dihydro-5-oxofuran-2-acetate <=> 2-Oxo-2,3-dihydrofuran-5-acetate. 2-Carboxy-2,5-dihydro-5-oxofuran-2-acetate <=> 2-Oxo-2,3-dihydrofuran-5-acetate + CO2 (R03470, EC 4.1.1.44). Catalysed by 4-carboxymuconolactone decarboxylase: GZ22_03530, GZ22_07610.
- 3-Sulfocatechol => 2-Hydroxymuconate. 3-Sulfocatechol + Oxygen + H2O <=> 2-Hydroxymuconate + Sulfite (R07795, EC 1.13.11.2). Catalysed by catechol 2,3-dioxygenase: GZ22_14055.
